Protein translocation > mitochondrion > inner mitochondrion membrane TIM22 insertion system > component Tim8
Musa acuminata, MapMan bin assignment (PLAZA 5.0)

Identifier: 23.2.4.2
Parent bin: Protein translocation > mitochondrion > inner mitochondrion membrane TIM22 insertion system

Genes assigned to this bin (3):
- Ma05_g27270
- Ma06_g07720
- Ma09_g01170
